Gpr158
Organism: Rattus norvegicus (translated from human by orthology)
Evidence: text mining, prediction, high-throughput screens or automatic expansion of pathway diagrams; not curated as such by hand
Identifier: A0A0A0MY13

Text-mined or predicted regulation:
Transcription factors without a cited paper, each regulates transcription of Gpr158: A0A0G2K331, Nfya [ReMap, DoRothEA confidence D]; A0A8I5ZMQ8, A6IHU9, E2f4, Egr1, Esr1, Fos, Foxa1, Gata2, Mitf, Tfap2c [PAZAR, DoRothEA confidence D]; A6IXY6 [ENCODE-distal]; Gata3 [JASPAR, PAZAR, DoRothEA confidence C]